MapMan bin: Cell wall organisation > hemicellulose > xylan
Species: Cardamine hirsuta
Database: MapMan bin assignment (PLAZA 5.0)
Identifier: 21.2.2
Parent bin: Cell wall organisation > hemicellulose
Child terms with annotated genes: Cell wall organisation > hemicellulose > xylan > biosynthesis (24); Cell wall organisation > hemicellulose > xylan > modification and degradation (20)

Cell wall organisation > hemicellulose > xylan > biosynthesis (24):
- CARHR002020
- CARHR008890
- CARHR013630
- CARHR019890
- CARHR024550
- CARHR027040
- CARHR063180
- CARHR070610
- CARHR070620
- CARHR080770
- CARHR094040
- CARHR120880
- CARHR131600
- CARHR134200
- CARHR160270
- CARHR172930
- CARHR190590
- CARHR241380
- CARHR245620
- CARHR250310
- CARHR275600
- CARHR280400
- CARHR284480
- CARHR292630

Cell wall organisation > hemicellulose > xylan > modification and degradation (20):
CARHR291140, CARHR010160, CARHR259270, CARHR135160, CARHR284140, CARHR029550, CARHR135410, CARHR081100, CARHR128490, CARHR211740, CARHR085610, CARHR135190, CARHR211970, CARHR066110, CARHR009590, CARHR135170, CARHR166070, CARHR132890, CARHR175460, CARHR033200
